IMP biosynthesis via de novo pathway in Clostridium thermosuccinogenes

Class: Purine metabolism. Proteins placed by automatic annotation (unreviewed entries).

Sub-pathway: IMP from 5-formamido-1-(5-phospho-D-ribosyl)imidazole-4-carboxamide
Step 1 of 1: IMP cyclohydrolase (EC 3.5.4.10); phosphoribosylaminoimidazolecarboxamide formyltransferase (EC 2.1.2.3). Genes: purH (CDQ84_10195, A0A2K2FJ52)
  IMP + H2O = 5-formamido-1-(5-phospho-D-ribosyl)imidazole-4-carboxamide [RHEA:18445]
  (6R)-10-formyltetrahydrofolate + 5-amino-1-(5-phospho-beta-D-ribosyl)imidazole-4-carboxamide = 5-formamido-1-(5-phospho-D-ribosyl)imidazole-4-carboxamide + (6S)-5,6,7,8-tetrahydrofolate [RHEA:22192]

Sub-pathway: N(1)-(5-phospho-D-ribosyl)glycinamide from 5-phospho-alpha-D-ribose 1-diphosphate
Step 1 of 2: amidophosphoribosyltransferase (EC 2.4.2.14). Genes: purF (CDQ84_10180, A0A2K2F4W6)
  5-phospho-beta-D-ribosylamine + L-glutamate + diphosphate = 5-phospho-alpha-D-ribose 1-diphosphate + L-glutamine + H2O [RHEA:14905]
Step 2 of 2: phosphoribosylamine--glycine ligase (EC 6.3.4.13). Genes: purD (CDQ84_10200, A0A2K2FDT4)
  5-phospho-beta-D-ribosylamine + glycine + ATP = N(1)-(5-phospho-beta-D-ribosyl)glycinamide + ADP + phosphate + H(+) [RHEA:17453]

Sub-pathway: N(2)-formyl-N(1)-(5-phospho-D-ribosyl)glycinamide from N(1)-(5-phospho-D-ribosyl)glycinamide (10-formyl THF route)
Step 1 of 1: phosphoribosylglycinamide formyltransferase 1 (EC 2.1.2.2). Genes: purN (CDQ84_10190, A0A2K2FJ46)
  N(1)-(5-phospho-beta-D-ribosyl)glycinamide + (6R)-10-formyltetrahydrofolate = N(2)-formyl-N(1)-(5-phospho-beta-D-ribosyl)glycinamide + (6S)-5,6,7,8-tetrahydrofolate + H(+) [RHEA:15053]

Sub-pathway: 5-amino-1-(5-phospho-D-ribosyl)imidazole from N(2)-formyl-N(1)-(5-phospho-D-ribosyl)glycinamide
Step 2 of 2: phosphoribosylformylglycinamidine cyclo-ligase (EC 6.3.3.1). Genes: purM (CDQ84_10185, A0A2K2FJ53)
  2-formamido-N(1)-(5-O-phospho-beta-D-ribosyl)acetamidine + ATP = 5-amino-1-(5-phospho-beta-D-ribosyl)imidazole + ADP + phosphate + H(+) [RHEA:23032]

Sub-pathway: 5-amino-1-(5-phospho-D-ribosyl)imidazole-4-carboxylate from 5-amino-1-(5-phospho-D-ribosyl)imidazole (N5-CAIR route)
Step 2 of 2: 5-(carboxyamino)imidazole ribonucleotide mutase (EC 5.4.99.18). Genes: purE (CDQ84_10175, A0A2K2FDU0)
  5-carboxyamino-1-(5-phospho-D-ribosyl)imidazole + H(+) = 5-amino-1-(5-phospho-D-ribosyl)imidazole-4-carboxylate [RHEA:13193]

Sub-pathway: 5-amino-1-(5-phospho-D-ribosyl)imidazole-4-carboxamide from 5-amino-1-(5-phospho-D-ribosyl)imidazole-4-carboxylate
Step 1 of 2: phosphoribosylaminoimidazolesuccinocarboxamide synthase (EC 6.3.2.6). Genes: purC (CDQ84_10490, A0A2K2FIQ6)
  5-amino-1-(5-phospho-D-ribosyl)imidazole-4-carboxylate + L-aspartate + ATP = (2S)-2-[5-amino-1-(5-phospho-beta-D-ribosyl)imidazole-4-carboxamido]succinate + ADP + phosphate + 2 H(+) [RHEA:22628]
Step 2 of 2: adenylosuccinate lyase (EC 4.3.2.2). Genes: CDQ84_07770 (A0A2K2FLS7)
  (2S)-2-[5-amino-1-(5-phospho-beta-D-ribosyl)imidazole-4-carboxamido]succinate = 5-amino-1-(5-phospho-beta-D-ribosyl)imidazole-4-carboxamide + fumarate [RHEA:23920]
  N(6)-(1,2-dicarboxyethyl)-AMP = fumarate + AMP [RHEA:16853]
